Organism: Sphingomonas oleivorans. Proteins placed by automatic annotation (unreviewed entries).

Sub-pathway: 2-hydroxy-3-oxobutyl phosphate from D-ribulose 5-phosphate
Step 1 of 1: 3,4-dihydroxy-2-butanone-4-phosphate synthase (EC 4.1.99.12). Genes: ribB (CLG96_04430, A0A2T5G2J4)
  D-ribulose 5-phosphate = (2S)-2-hydroxy-3-oxobutyl phosphate + formate + H(+) [RHEA:18457]

Sub-pathway: 5-amino-6-(D-ribitylamino)uracil from GTP
Step 1 of 4: GTP cyclohydrolase II (EC 3.5.4.25). Genes: ribA (CLG96_04735, A0A2T5G2N9)
  GTP + 4 H2O = 2,5-diamino-6-hydroxy-4-(5-phosphoribosylamino)-pyrimidine + formate + 2 phosphate + 3 H(+) [RHEA:23704]

Sub-pathway: riboflavin from 2-hydroxy-3-oxobutyl phosphate and 5-amino-6-(D-ribitylamino)uracil
Step 1 of 2: 6,7-dimethyl-8-ribityllumazine synthase (EC 2.5.1.78). Genes: ribH (CLG96_04435, A0A2T5G2L7)
  (2S)-2-hydroxy-3-oxobutyl phosphate + 5-amino-6-(D-ribitylamino)uracil = 6,7-dimethyl-8-(1-D-ribityl)lumazine + phosphate + 2 H2O + H(+) [RHEA:26152]

Not placed at a step:
Other members. Genes: ribD (CLG96_04420, A0A2T5G377)

Pathway: riboflavin biosynthesis (cofactor biosynthesis) in Sphingomonas oleivorans.
